# Photosynthesis > photophosphorylation > cytochrome b6/f complex

Organism: Actinidia chinensis
Source: MapMan bin assignment (PLAZA 5.0)

Photosynthesis > photophosphorylation > cytochrome b6/f complex > Rieske iron-sulfur component PetC (4):
Actinidia18739 Actinidia25411 Actinidia35286 Actinidia12471

Photosynthesis > photophosphorylation > cytochrome b6/f complex > component PetM/VII (1):
- Actinidia00479

Photosynthesis > photophosphorylation > cytochrome b6/f complex > assembly (13):
- Actinidia32893
- Actinidia37717
- Actinidia35278
- Actinidia11174
- Actinidia12087
- Actinidia02252
- Actinidia36267
- Actinidia18882
- Actinidia24653
- Actinidia34081
- Actinidia17829
- Actinidia21528
- Actinidia18746

Identifier: 1.1.2
Parent bin: Photosynthesis > photophosphorylation
Child terms with annotated genes: Photosynthesis > photophosphorylation > cytochrome b6/f complex > Rieske iron-sulfur component PetC (4); Photosynthesis > photophosphorylation > cytochrome b6/f complex > component PetM/VII (1); Photosynthesis > photophosphorylation > cytochrome b6/f complex > assembly (13)
